Organism: Tepidibacter thalassicus DSM 15285. Proteins placed by automatic annotation (unreviewed entries).

Other members. Genes: SAMN02744040_00970 (A0A1M5QI95)

Pathway: Fe-Mo cofactor biosynthesis (cofactor biosynthesis) in Tepidibacter thalassicus DSM 15285.
